Organism: Eucalyptus grandis
Source: MapMan bin assignment (PLAZA 5.0)

Genes assigned to this bin (2):
- Eucgr.H00070
- LOC120289985 (CLAVATA3/ESR (CLE)-related protein TDIF-like)

MapMan bin: Phytohormone action > signalling peptides > NCRP (non-cysteine-rich-peptide) category > CLE-TDIF-peptide activity > TDIF-precursor polypeptide
Identifier: 11.10.1.9.1
Parent bin: Phytohormone action > signalling peptides > NCRP (non-cysteine-rich-peptide) category > CLE-TDIF-peptide activity
